Pathway: Carbon fixation pathways in prokaryotes - Candidatus Ponderosibacter sp. Uisw_141_02
KEGG pathway pond00720
Organism: Candidatus Ponderosibacter sp. Uisw_141_02 (Prokaryotes > Bacteria > Alphaproteobacteria > Ponderosibacter)
The steps and any description are KEGG's general ones. This genome's genes are matched to them by orthology.
Only part of this genome's gene assignments is listed here.
Class: Metabolism > Energy metabolism

[Reactions]
  Acetyl-CoA => Malonyl-CoA. ATP + Acetyl-CoA + HCO3- <=> ADP + Orthophosphate + Malonyl-CoA (R00742, EC 6.4.1.2). Catalysed by acetyl-CoA carboxylase, biotin carboxylase subunit: accC (ABXT40_08525); acetyl-CoA carboxylase carboxyl transferase subunit beta: accD (ABXT40_09230); acetyl-CoA carboxylase biotin carboxyl carrier protein: accB (ABXT40_08520).
  Succinate <=> Fumarate. Quinone + Succinate <=> Hydroquinone + Fumarate (R02164, EC 1.3.5.1). Catalysed by succinate dehydrogenase flavoprotein subunit: sdhA (ABXT40_11015); succinate dehydrogenase membrane anchor subunit: sdhD (ABXT40_11020).
  Acetoacetyl-CoA => Acetyl-CoA. 2 Acetyl-CoA <=> CoA + Acetoacetyl-CoA (R00238, EC 2.3.1.9). Catalysed by acetyl-CoA C-acetyltransferase: bktB (ABXT40_10090).
  Pyruvate => Phosphoenolpyruvate. ATP + Pyruvate + Orthophosphate <=> AMP + Phosphoenolpyruvate + Diphosphate (R00206, EC 2.7.9.1). Catalysed by pyruvate, orthophosphate dikinase: ppdK (ABXT40_02745).
  Oxaloacetate => (S)-Malate. (S)-Malate + NAD+ <=> Oxaloacetate + NADH + H+ (R00342, EC 1.1.1.37). Catalysed by malate dehydrogenase: mdh (ABXT40_11000).
  Succinate => Succinyl-CoA. ATP + Succinate + CoA <=> ADP + Orthophosphate + Succinyl-CoA (R00405, EC 6.2.1.5). Catalysed by succinyl-CoA synthetase alpha subunit: sucD (ABXT40_06455); succinyl-CoA synthetase beta subunit: sucC (ABXT40_06450).
  Isocitrate => cis-Aconitate. Isocitrate <=> cis-Aconitate + H2O (R01900, EC 4.2.1.3). Catalysed by aconitate hydratase A / 2-methylisocitrate dehydratase: acnA (ABXT40_08710).
  cis-Aconitate => Citrate. Citrate <=> cis-Aconitate + H2O (R01325, EC 4.2.1.3). Catalysed by aconitate hydratase A / 2-methylisocitrate dehydratase: acnA.
  10-Formyltetrahydrofolate => 5,10-Methenyltetrahydrofolate. 5,10-Methenyltetrahydrofolate + H2O <=> 10-Formyltetrahydrofolate + H+ (R01655, EC 3.5.4.9). Catalysed by methylenetetrahydrofolate dehydrogenase (NADP+) / methenyltetrahydrofolate cyclohydrolase: folD (ABXT40_10785).
  5,10-Methenyltetrahydrofolate => 5,10-Methylenetetrahydrofolate. 5,10-Methylenetetrahydrofolate + NADP+ <=> 5,10-Methenyltetrahydrofolate + NADPH (R01220, EC 1.5.1.5). Catalysed by methylenetetrahydrofolate dehydrogenase (NADP+) / methenyltetrahydrofolate cyclohydrolase: folD.
  Acetate => Acetyl-CoA. ATP + Acetate + CoA <=> AMP + Diphosphate + Acetyl-CoA (R00235, EC 6.2.1.1). Catalysed by acetyl-CoA synthetase: acs (ABXT40_10770).
